# Tryptophan metabolism - Microbacterium terricola
KEGG pathway mtec00380
Organism: Microbacterium terricola (Prokaryotes > Bacteria > Actinomycetota > Microbacterium)
Projected from a reference pathway through KEGG orthologs, so not all of it need apply to this organism.
Only part of this genome's gene assignments is listed here.
Class: Metabolism > Amino acid metabolism

[Reactions]
* 2-Amino-3-carboxymuconate semialdehyde => 2-Aminomuconate semialdehyde. 2-Amino-3-carboxymuconate semialdehyde <=> 2-Aminomuconate semialdehyde + CO2 (R04323, EC 4.1.1.45). Catalysed by aminocarboxymuconate-semialdehyde decarboxylase: OAU46_01360.
* 3-Hydroxyanthranilate => Cinnavalininate. 2 3-Hydroxyanthranilate + 4 Oxygen <=> Cinnavalininate + 2 Superoxide + 2 Hydrogen peroxide + 2 H+ (R02670, EC 1.11.1.21). Catalysed by catalase-peroxidase: katG (OAU46_10985).
* Indole-3-acetaldehyde => Indole-3-acetate. Indole-3-acetaldehyde + NAD+ + H2O <=> Indole-3-acetate + NADH + H+ (R02678, EC 1.2.1.3). Catalysed by aldehyde dehydrogenase (NAD+): OAU46_10245.
* (Indol-3-yl)acetamide => Indole-3-acetate. (Indol-3-yl)acetamide + H2O <=> Indole-3-acetate + Ammonia (R03096, EC 3.5.1.4). Catalysed by amidase: OAU46_01895.
* 2-Oxoadipate => Glutaryl-CoA. 2-Oxoadipate + CoA + NAD+ <=> Glutaryl-CoA + CO2 + NADH + H+ (R01933, EC 1.2.1.-). Catalysed by dihydrolipoyl dehydrogenase: lpdA (OAU46_07950), lpdA (OAU46_09455).
* Glutaryl-CoA => Crotonoyl-CoA. Glutaryl-CoA + Electron-transferring flavoprotein <=> Crotonoyl-CoA + Reduced electron-transferring flavoprotein + CO2 (R02488, EC 1.3.8.6). Catalysed by glutaryl-CoA dehydrogenase: OAU46_11870, OAU46_11945, OAU46_15465.
* Crotonoyl-CoA => (S)-3-Hydroxybutanoyl-CoA. (S)-3-Hydroxybutanoyl-CoA <=> Crotonoyl-CoA + H2O (R03026, EC 4.2.1.17). Catalysed by enoyl-CoA hydratase: OAU46_00770.
* Acetoacetyl-CoA => Acetyl-CoA. 2 Acetyl-CoA <=> CoA + Acetoacetyl-CoA (R00238, EC 2.3.1.9). Catalysed by acetyl-CoA C-acetyltransferase: OAU46_06605, OAU46_11865.
* 5-Hydroxyindoleacetaldehyde => 5-Hydroxyindoleacetate. 5-Hydroxyindoleacetaldehyde + NAD+ + H2O <=> 5-Hydroxyindoleacetate + H+ + NADH (R04903, EC 1.2.1.3). Catalysed by aldehyde dehydrogenase (NAD+): OAU46_10245.
